Cellular respiration > oxidative phosphorylation > ATP synthase complex > peripheral MF1 subcomplex > subunit gamma
Daucus carota, MapMan bin assignment (PLAZA 5.0)

Identifier: 2.4.6.2.3
Parent bin: Cellular respiration > oxidative phosphorylation > ATP synthase complex > peripheral MF1 subcomplex

Genes assigned to this bin (2):
- DCAR_002146
- DCAR_023345
